Organism: Brassica oleracea
Source: MapMan bin assignment (PLAZA 5.0)

Genes assigned to this bin (1):
- BolC6t36163H

MapMan bin: RNA processing > RNA surveillance > mRNA deadenylation-dependent decay > mRNA deadenylation > poly(A)-specific ribonuclease (PARN)
Identifier: 16.4.2.1.1
Parent bin: RNA processing > RNA surveillance > mRNA deadenylation-dependent decay > mRNA deadenylation
